One subsystem of modelBCMVA (27410/27410-2020-group-project-group-7_vibrio-natriegens), a genome-scale metabolic model of Vibrio natriegens NBRC 15636 = ATCC 14048 = DSM 759: 4 reactions and 1 gene.
The model file names no subsystems; reactions are grouped by the subsystem or pathway that their identifiers have in BiGG, VMH, KEGG or MetaCyc, so a group may be only a fragment of its pathway.

1. Alpha-glucuronidase, de-branching xylan
   H2O + Xylan (4 backbone units, 1 glcur side chain) <-> D-Glucuronate + Xylotetraose  (cytosol)

2. Exo-xylosidase
   3 H2O + Xylotetraose <-> 4 D-Xylose  (cytosol)
   Genes: WP_020335339.1

3. Exo-xylosidase
   2 H2O + Xylotriose <-> 3 D-Xylose  (cytosol)
   Genes: WP_020335339.1

4. Exo-xylosidase
   H2O + Xylobiose <-> 2 D-Xylose  (cytosol)
   Genes: WP_020335339.1

Subsystem: Xylan Metabolism